A KEGG organism pathway
Organism: Comamonas thiooxydans (Prokaryotes > Bacteria > Betaproteobacteria > Comamonas)
Projected from a reference pathway through KEGG orthologs, so not all of it need apply to this organism.

[Reaction sequence 1]
1. Pimeloyl-[acyl-carrier protein] => 8-Amino-7-oxononanoate. Pimeloyl-[acyl-carrier protein] + L-Alanine <=> 8-Amino-7-oxononanoate + Acyl-carrier protein + CO2 (R10124, EC 2.3.1.47). Catalysed by 8-amino-7-oxononanoate synthase: CtCNB1_0187.
2. New starting compound: Pimeloyl-CoA => 8-Amino-7-oxononanoate. Pimeloyl-CoA + L-Alanine <=> 8-Amino-7-oxononanoate + CoA + CO2 (R03210, EC 2.3.1.47). Catalysed by 8-amino-7-oxononanoate synthase: CtCNB1_0187.
3. 8-Amino-7-oxononanoate => 7,8-Diaminononanoate. S-Adenosyl-L-methionine + 8-Amino-7-oxononanoate <=> S-Adenosyl-4-methylthio-2-oxobutanoate + 7,8-Diaminononanoate (R03231, EC 2.6.1.62). Catalysed by adenosylmethionine---8-amino-7-oxononanoate aminotransferase: CtCNB1_0185.
4. 7,8-Diaminononanoate => Dethiobiotin. ATP + 7,8-Diaminononanoate + CO2 <=> ADP + Orthophosphate + Dethiobiotin (R03182, EC 6.3.3.3). Catalysed by dethiobiotin synthetase: CtCNB1_0186.
5. Dethiobiotin => Biotin. Dethiobiotin + Sulfur donor + 2 S-Adenosyl-L-methionine + 2 e- + 2 H+ <=> Biotin + 2 L-Methionine + 2 5'-Deoxyadenosine (R01078, EC 2.8.1.6). Catalysed by biotin synthase: CtCNB1_0184.

[Reaction sequence 2 (genes listed for only part of it)]
1. Malonyl-[acyl-carrier protein] => Malonyl-[acp] methyl ester. S-Adenosyl-L-methionine + Malonyl-[acyl-carrier protein] <=> S-Adenosyl-L-homocysteine + Malonyl-[acp] methyl ester (R09543, EC 2.1.1.197). Catalysed by malonyl-CoA O-methyltransferase: CtCNB1_3942.
2. Malonyl-[acp] methyl ester => 3-Ketoglutaryl-[acp] methyl ester. Malonyl-[acp] methyl ester + Malonyl-[acyl-carrier protein] <=> 3-Ketoglutaryl-[acp] methyl ester + CO2 + Acyl-carrier protein (R10115, EC 2.3.1.179, 2.3.1.41). Catalysed by 3-oxoacyl-[acyl-carrier-protein] synthase I: CtCNB1_4240; 3-oxoacyl-[acyl-carrier-protein] synthase II: CtCNB1_0974, CtCNB1_3129.
3. 3-Ketoglutaryl-[acp] methyl ester => 3-Hydroxyglutaryl-[acp] methyl ester. 3-Ketoglutaryl-[acp] methyl ester + NADPH + H+ <=> 3-Hydroxyglutaryl-[acp] methyl ester + NADP+ (R10116, EC 1.1.1.100). Catalysed by 3-oxoacyl-[acyl-carrier protein] reductase: CtCNB1_0006, CtCNB1_0681, CtCNB1_0855, CtCNB1_0972, CtCNB1_1711, CtCNB1_1825, CtCNB1_1924, CtCNB1_2068.
4. 3-Hydroxyglutaryl-[acp] methyl ester => Enoylglutaryl-[acp] methyl ester. 3-Hydroxyglutaryl-[acp] methyl ester <=> Enoylglutaryl-[acp] methyl ester + H2O (R10117, EC 4.2.1.59). Catalysed by 3-hydroxyacyl-[acyl-carrier-protein] dehydratase: CtCNB1_3221.
5. Enoylglutaryl-[acp] methyl ester => Glutaryl-[acp] methyl ester. Enoylglutaryl-[acp] methyl ester + NADPH + H+ <=> Glutaryl-[acp] methyl ester + NADP+ (R10118, EC 1.3.1.10). Catalysed by enoyl-[acyl-carrier protein] reductase I: CtCNB1_1785.
6. Glutaryl-[acp] methyl ester => 3-Ketopimeloyl-[acp] methyl ester. Glutaryl-[acp] methyl ester + Malonyl-[acyl-carrier protein] <=> 3-Ketopimeloyl-[acp] methyl ester + CO2 + Acyl-carrier protein (R10119, EC 2.3.1.179, 2.3.1.41). Catalysed by 3-oxoacyl-[acyl-carrier-protein] synthase I: CtCNB1_4240; 3-oxoacyl-[acyl-carrier-protein] synthase II: CtCNB1_0974, CtCNB1_3129.
7. 3-Ketopimeloyl-[acp] methyl ester => 3-Hydroxypimeloyl-[acp] methyl ester. 3-Ketopimeloyl-[acp] methyl ester + NADPH + H+ <=> 3-Hydroxypimeloyl-[acp] methyl ester + NADP+ (R10120, EC 1.1.1.100). Catalysed by 3-oxoacyl-[acyl-carrier protein] reductase: CtCNB1_0006, CtCNB1_0681, CtCNB1_0855, CtCNB1_0972, CtCNB1_1711, CtCNB1_1825, CtCNB1_1924, CtCNB1_2068.
8. 3-Hydroxypimeloyl-[acp] methyl ester => Enoylpimeloyl-[acp] methyl ester. 3-Hydroxypimeloyl-[acp] methyl ester <=> Enoylpimeloyl-[acp] methyl ester + H2O (R10121, EC 4.2.1.59). Catalysed by 3-hydroxyacyl-[acyl-carrier-protein] dehydratase: CtCNB1_3221.
9. Enoylpimeloyl-[acp] methyl ester => Pimeloyl-[acyl-carrier protein] methyl ester. Enoylpimeloyl-[acp] methyl ester + NADPH + H+ <=> Pimeloyl-[acyl-carrier protein] methyl ester + NADP+ (R10122, EC 1.3.1.10). Catalysed by enoyl-[acyl-carrier protein] reductase I: CtCNB1_1785.
10. Pimeloyl-[acyl-carrier protein] methyl ester => Pimeloyl-[acyl-carrier protein]. Reaction R09725. No gene is listed for this step.

[Further reactions]
8-Amino-7-(carboxyamino)nonanoate => Dethiobiotin. 8-Amino-7-(carboxyamino)nonanoate + ATP <=> Dethiobiotin + ADP + Orthophosphate (R12934, EC 6.3.3.3). Catalysed by dethiobiotin synthetase: CtCNB1_0186.
Biotin => Biotinyl-5'-AMP. ATP + Biotin <=> Diphosphate + Biotinyl-5'-AMP (R01074, EC 6.3.4.15). Catalysed by BirA family transcriptional regulator, biotin operon repressor / biotin---[acetyl-CoA-carboxylase] ligase: CtCNB1_4787.
Biotinyl-5'-AMP => Holo-[carboxylase]. Biotinyl-5'-AMP + Apo-[carboxylase] <=> AMP + Holo-[carboxylase] (R05145, EC 6.3.4.15). Catalysed by BirA family transcriptional regulator, biotin operon repressor / biotin---[acetyl-CoA-carboxylase] ligase: CtCNB1_4787.

[Compounds on the reference map, across all species]
L-Lysine; Urea; Biotin; 7,8-Diaminononanoate; Pimeloyl-CoA; 8-Amino-7-oxononanoate; Malonyl-[acyl-carrier protein]; Biotinyl-CoA; Dethiobiotin; Pimelate; Biocytin; Biotinyl-5'-AMP; Holo-[carboxylase]; Malonyl-[acp] methyl ester; Pimeloyl-[acyl-carrier protein]; Pimeloyl-[acyl-carrier protein] methyl ester; 3-Ketoglutaryl-[acp] methyl ester; 3-Hydroxyglutaryl-[acp] methyl ester; Enoylglutaryl-[acp] methyl ester; Glutaryl-[acp] methyl ester; 3-Ketopimeloyl-[acp] methyl ester; 3-Hydroxypimeloyl-[acp] methyl ester; Enoylpimeloyl-[acp] methyl ester; Bisnorbiotin; Tetranorbiotin; Biotin sulfoxide; Biotin sulfone; Long-chain acyl-[acyl-carrier protein]; 8-Amino-7-(carboxyamino)nonanoate

Name of this pathway: Biotin metabolism - Comamonas thiooxydans
KEGG pathway ctt00780
Class: Metabolism > Metabolism of cofactors and vitamins

Biotin (vitamin H or vitamin B7) is the essential cofactor of biotin-dependent carboxylases, such as pyruvate carboxylase and acetyl-CoA carboxylase. Mammals cannot synthesize biotin, while in bacteria, fungi, and plants it is synthesized from pimelate thioester through different pathways. In E. coli and many organisms, pimelate thioester is derived from malonyl-ACP. The pathway starts with the methylation to malonyl-ACP methyl ester, followed by the fatty acid chain elongation cycle to form pimeloyl-ACP methyl ester, which is then demethylated to form pimeloyl-ACP. Pimeloyl-ACP is converted to biotin through the final four steps in the biotin bicyclic ring assembly, which are conserved among biotin-producing organisms. In B. subtilis, biotin is derived from pimeloyl-ACP formed by oxidative cleavage of long-chain acyl-ACPs. Some bacteria synthesize biotin from pimeloyl-CoA derived from pimelate. Biotin is covalently attached to biotin-dependent carboxylase by biotin protein ligase, also known as holocarboxylase synthase in mammals, to form an active holocarboxylase. After degradation of the biotinylated carboxylase into biocytin, it is further degraded by biotinidase to release free biotin, which is recycled in holocarboxylase synthesis. Biotin is catabolized by beta-oxidation of the valeric acid side chain or oxidation of sulfur in the heterocyclic ring.

[Modules complete in this genome]
Biotin biosynthesis, pimeloyl-ACP/CoA => biotin (M00123)

[Related pathways]
Fatty acid biosynthesis; Lysine degradation
